L-isoleucine biosynthesis in Brumimicrobium aurantiacum

Class: Amino-acid biosynthesis. Proteins placed by automatic annotation (unreviewed entries).

Sub-pathway: L-isoleucine from 2-oxobutanoate
Step 4 of 4: branched-chain-amino-acid transaminase (EC 2.6.1.42). Genes: DXU93_10015 (A0A3E1EWE2)
  L-leucine + 2-oxoglutarate = 4-methyl-2-oxopentanoate + L-glutamate [RHEA:18321]
  L-valine + 2-oxoglutarate = 3-methyl-2-oxobutanoate + L-glutamate [RHEA:24813]
  L-isoleucine + 2-oxoglutarate = (S)-3-methyl-2-oxopentanoate + L-glutamate [RHEA:24801]
